MapMan bin: Protein modification > phosphorylation > protein kinase (Haspin)
Species: Actinidia chinensis
Database: MapMan bin assignment (PLAZA 5.0)
Identifier: 18.4.11
Parent bin: Protein modification > phosphorylation

Genes assigned to this bin (1):
- Actinidia11678
